Glyoxylate and dicarboxylate metabolism - Stutzerimonas decontaminans
KEGG pathway pstu00630
Organism: Stutzerimonas decontaminans (Prokaryotes > Bacteria > other Gammaproteobacteria > Stutzerimonas)
The steps and any description are KEGG's general ones. This genome's genes are matched to them by orthology.
Class: Metabolism > Carbohydrate metabolism

[Glyoxylate cycle (module M00012, partly present)]
1) Acetyl-CoA + Oxaloacetate <=> Citrate. Citrate + CoA <=> Acetyl-CoA + H2O + Oxaloacetate (R00351, EC 2.3.3.1, 2.3.3.5). Catalysed by citrate synthase: gltA (UIB01_12685); 2-methylcitrate synthase: UIB01_11795.
2) Citrate <=> cis-Aconitate. Citrate <=> cis-Aconitate + H2O (R01325, EC 4.2.1.3). Catalysed by aconitate hydratase 2 / 2-methylisocitrate dehydratase: UIB01_11740; aconitate hydratase A / 2-methylisocitrate dehydratase: UIB01_12790.
3) cis-Aconitate <=> Isocitrate. Isocitrate <=> cis-Aconitate + H2O (R01900, EC 4.2.1.3). Catalysed by aconitate hydratase 2 / 2-methylisocitrate dehydratase: UIB01_11740; aconitate hydratase A / 2-methylisocitrate dehydratase: UIB01_12790.
4) Isocitrate => Glyoxylate. Isocitrate <=> Succinate + Glyoxylate (R00479, EC 4.1.3.1). Catalysed by isocitrate/methylisocitrate lyase: UIB01_10425.
5) Acetyl-CoA + Glyoxylate <=> (S)-Malate. (S)-Malate + CoA <=> Acetyl-CoA + H2O + Glyoxylate (R00472, EC 2.3.3.9). Catalysed by malate synthase: UIB01_01750, UIB01_19425.
6) (S)-Malate <=> Oxaloacetate. Reaction R00342. No gene is listed for this step.

[Further reactions]
* Acetyl-CoA => Acetoacetyl-CoA. 2 Acetyl-CoA <=> CoA + Acetoacetyl-CoA (R00238, EC 2.3.1.9). Catalysed by acetyl-CoA C-acetyltransferase: UIB01_12425, UIB01_12570, UIB01_16595, UIB01_20550.
* Acetoacetyl-CoA => (R)-3-Hydroxybutanoyl-CoA. (R)-3-Hydroxybutanoyl-CoA + NADP+ <=> Acetoacetyl-CoA + NADPH + H+ (R01977, EC 1.1.1.36). Catalysed by acetoacetyl-CoA reductase: UIB01_20545.
* (R)-3-Hydroxybutanoyl-CoA => Crotonoyl-CoA. (R)-3-Hydroxybutanoyl-CoA <=> Crotonoyl-CoA + H2O (R03027, EC 4.2.1.55). Catalysed by 3-hydroxybutyryl-CoA dehydratase: UIB01_06220.
* 2-Phosphoglycolate => Glycolate. 2-Phosphoglycolate + H2O <=> Glycolate + Orthophosphate (R01334, EC 3.1.3.18). Catalysed by phosphoglycolate phosphatase: UIB01_07895, UIB01_18465.
* Glycolate + Oxygen <=> Glyoxylate + Hydrogen peroxide (R00475, EC 1.1.3.15). Catalysed by glycolate dehydrogenase FAD-linked subunit: UIB01_19445; glycolate dehydrogenase FAD-binding subunit: glcE (UIB01_19440); glycolate dehydrogenase iron-sulfur subunit: glcF (UIB01_19435).
* Hydrogen peroxide => Oxygen. 2 Hydrogen peroxide <=> Oxygen + 2 H2O (R00009, EC 1.11.1.6). Catalysed by catalase: UIB01_03420, UIB01_18105, katE (UIB01_21920).
* Glyoxylate + L-Glutamate => 2-Oxoglutarate + Glycine. Glycine + 2-Oxoglutarate <=> Glyoxylate + L-Glutamate (R00372, EC 2.6.1.-). Catalysed by 2-aminoadipate transaminase: UIB01_10305.
* Glyoxylate => Glycine. L-Alanine + Glyoxylate <=> Pyruvate + Glycine (R00369, EC 2.6.1.-). Catalysed by 2-aminoadipate transaminase: UIB01_10305.
* Glycine => L-Serine. 5,10-Methylenetetrahydrofolate + Glycine + H2O <=> Tetrahydrofolate + L-Serine (R00945, EC 2.1.2.1). Catalysed by glycine hydroxymethyltransferase: glyA (UIB01_04175).
* Hydroxypyruvate => D-Glycerate. D-Glycerate + NAD+ <=> Hydroxypyruvate + NADH + H+ (R01388, EC 1.1.1.29, 1.1.1.81). Catalysed by glycerate dehydrogenase: UIB01_05050; glyoxylate/hydroxypyruvate reductase: UIB01_14105.
* Hydroxypyruvate => D-Glycerate. D-Glycerate + NADP+ <=> Hydroxypyruvate + NADPH + H+ (R01392, EC 1.1.1.79, 1.1.1.81). Catalysed by glyoxylate/hydroxypyruvate reductase: UIB01_14105.
* Glycine => Ammonia. Glycine + Tetrahydrofolate + NAD+ <=> 5,10-Methylenetetrahydrofolate + Ammonia + CO2 + NADH + H+ (R01221, EC 1.4.1.27). Catalysed by glycine cleavage system P protein (glycine dehydrogenase): UIB01_00925; dihydrolipoyl dehydrogenase: UIB01_12650; glycine cleavage system T protein (aminomethyltransferase): UIB01_00915; glycine cleavage system H protein: UIB01_00920, UIB01_21005.
* Glyoxylate => 2-Hydroxy-3-oxopropanoate. 2 Glyoxylate <=> 2-Hydroxy-3-oxopropanoate + CO2 (R00013, EC 4.1.1.47). Catalysed by tartronate-semialdehyde synthase: UIB01_05505.
* Formate <=> CO2. Formate + NAD+ <=> H+ + CO2 + NADH (R00519, EC 1.17.1.9). Catalysed by formate dehydrogenase major subunit: UIB01_11120, UIB01_11125, UIB01_20960, UIB01_20965; formate dehydrogenase iron-sulfur subunit: UIB01_11130, UIB01_20970; formate dehydrogenase subunit gamma: UIB01_11135, UIB01_20975.
* Glycolaldehyde <=> Glycolate. Glycolaldehyde + NAD+ + H2O <=> Glycolate + NADH + H+ (R01333, EC 1.2.1.21). Catalysed by lactaldehyde dehydrogenase / glycolaldehyde dehydrogenase: UIB01_10100.
* Glycolate <=> Glyoxylate. Glycolate + NADP+ <=> Glyoxylate + NADPH + H+ (R00465, EC 1.1.1.79). Catalysed by glyoxylate/hydroxypyruvate reductase: UIB01_14105.
* Glycolate => Glyoxylate. Glycolate + Acceptor <=> Glyoxylate + Reduced acceptor (R00476, EC 1.1.99.14). Catalysed by glycolate dehydrogenase FAD-linked subunit: UIB01_19445; glycolate dehydrogenase FAD-binding subunit: glcE; glycolate dehydrogenase iron-sulfur subunit: glcF.
* Glycolate <=> Glyoxylate. Glycolate + NAD+ <=> Glyoxylate + NADH + H+ (R00717, EC 1.1.1.29). Catalysed by glycerate dehydrogenase: UIB01_05050.
* L-Glutamate => L-Glutamine. ATP + L-Glutamate + Ammonia <=> ADP + Orthophosphate + L-Glutamine (R00253, EC 6.3.1.2). Catalysed by glutamine synthetase: UIB01_12025, glnA (UIB01_19900), UIB01_21815, UIB01_21825.
* Hydroxypyruvate <=> 2-Hydroxy-3-oxopropanoate (R01394, EC 5.3.1.22). Catalysed by hydroxypyruvate isomerase: UIB01_05500, UIB01_06175.
* D-Glycerate <=> 2-Hydroxy-3-oxopropanoate. D-Glycerate + NAD+ <=> 2-Hydroxy-3-oxopropanoate + NADH + H+ (R01745, EC 1.1.1.60). Catalysed by 2-hydroxy-3-oxopropionate reductase: UIB01_05495.
* D-Glycerate <=> 2-Hydroxy-3-oxopropanoate. D-Glycerate + NADP+ <=> 2-Hydroxy-3-oxopropanoate + NADPH + H+ (R01747, EC 1.1.1.60). Catalysed by 2-hydroxy-3-oxopropionate reductase: UIB01_05495.
* D-Glycerate => 2-Phospho-D-glycerate. D-Glycerate + ATP <=> 2-Phospho-D-glycerate + ADP (R08572, EC 2.7.1.165). Catalysed by glycerate 2-kinase: UIB01_05490.
* Acetate => Acetyl-CoA. ATP + Acetate + CoA <=> AMP + Diphosphate + Acetyl-CoA (R00235, EC 6.2.1.1). Catalysed by acetyl-CoA synthetase: UIB01_13445.
* 4-Hydroxy-2-oxoglutarate <=> Pyruvate + Glyoxylate (R00470, EC 4.1.3.42). Catalysed by 2-dehydro-3-deoxyphosphogluconate aldolase / (4S)-4-hydroxy-2-oxoglutarate aldolase: UIB01_10345, UIB01_17765.
* N-Formylderivatives => Formate. Formamide + H2O <=> Formate + Ammonia (R00524, EC 3.5.1.49). Catalysed by formamidase: UIB01_14635.
* N-Formylderivatives => Formate. 10-Formyltetrahydrofolate + H2O <=> Formate + Tetrahydrofolate (R00944, EC 3.5.1.10). Catalysed by formyltetrahydrofolate deformylase: UIB01_16350.

[Modules complete in this genome]
* Glycine cleavage system (M00621)
